UDP-alpha-D-glucuronate biosynthesis in Mycolicibacterium chubuense NBB4

Class: Nucleotide-sugar biosynthesis. Proteins placed by automatic annotation (unreviewed entries).

Sub-pathway: UDP-alpha-D-glucuronate from UDP-alpha-D-glucose
Step 1 of 1: UDP-glucose 6-dehydrogenase (EC 1.1.1.22). Genes: Mycch_0384 (I4BD48), Mycch_1304 (I4BFP9)
  UDP-alpha-D-glucose + 2 NAD(+) + H2O = UDP-alpha-D-glucuronate + 2 NADH + 3 H(+) [RHEA:23596]
